# beta-Alanine metabolism - Pseudomonas vesperimontis
KEGG pathway pvq00410
Organism: Pseudomonas vesperimontis (Prokaryotes > Bacteria > other Gammaproteobacteria > Pseudomonas)
Derived from the reference map by orthology, which does not show that the pathway is active here.
Only part of this genome's gene assignments is listed here.
Class: Metabolism > Metabolism of other amino acids

Reactions:
Propenoyl-CoA <=> 3-Hydroxypropionyl-CoA. 3-Hydroxypropionyl-CoA <=> Propenoyl-CoA + H2O (R03045, EC 4.2.1.17). Catalysed by 3-hydroxyacyl-CoA dehydrogenase / enoyl-CoA hydratase / 3-hydroxybutyryl-CoA epimerase / enoyl-CoA isomerase: fadB (WOB24_06910).
